# Oxidative phosphorylation - Dreissena polymorpha (zebra mussel)
KEGG pathway dpol00190
Organism: Dreissena polymorpha (zebra mussel) (Eukaryotes > Animals > other Protostomes > Mollusks)
Genes are placed on KEGG's reference pathway by orthology. The organism may not use every step.
Class: Metabolism > Energy metabolism

## Reactions
  Succinate + Quinone => Fumarate + Hydroquinone. Quinone + Succinate <=> Hydroquinone + Fumarate (R02164, EC 1.3.5.1). Catalysed by succinate dehydrogenase (ubiquinone) flavoprotein subunit: 127864594; succinate dehydrogenase (ubiquinone) iron-sulfur subunit: 127881099; succinate dehydrogenase (ubiquinone) cytochrome b560 subunit: 127843854, 127855907, 127860490; succinate dehydrogenase (ubiquinone) membrane anchor subunit: 127840913.
  Ubiquinone + NADH + H+ => Ubiquinol + NAD+. Ubiquinone + NADH + H+ + 4 H+ <=> Ubiquinol + NAD+ + 4 H+ (R11945, EC 7.1.1.2). Catalysed by NADH dehydrogenase (ubiquinone) Fe-S protein 1: 127850766, 127840900; NADH dehydrogenase (ubiquinone) Fe-S protein 2: 127855139; NADH dehydrogenase (ubiquinone) Fe-S protein 3: 127844176; NADH dehydrogenase (ubiquinone) Fe-S protein 7: 127879264; NADH dehydrogenase (ubiquinone) Fe-S protein 8: 127841682; NADH dehydrogenase (ubiquinone) flavoprotein 1: 127858178; NADH dehydrogenase (ubiquinone) flavoprotein 2: 127845709.
  Ubiquinone + Succinate <=> Ubiquinol + Fumarate (R13223, EC 1.3.5.1). Catalysed by succinate dehydrogenase (ubiquinone) flavoprotein subunit: 127864594; succinate dehydrogenase (ubiquinone) iron-sulfur subunit: 127881099.

## Other genes on the map
  127880168: NADH dehydrogenase [ubiquinone] iron-sulfur protein 4, mitochondrial-like [K03937]
  127868754: NADH dehydrogenase [ubiquinone] iron-sulfur protein 6, mitochondrial-like [K03939]
  127844156: uncharacterized protein LOC127844156 [K03944]
  127841641: NADH dehydrogenase [ubiquinone] 1 alpha subcomplex subunit 2-like [K03946]
  127846758: NADH dehydrogenase [ubiquinone] 1 alpha subcomplex subunit 5-like [K03949]
  127866152: NADH dehydrogenase [ubiquinone] 1 alpha subcomplex subunit 6-like [K03950]
  127860836: NADH dehydrogenase [ubiquinone] 1 alpha subcomplex subunit 7-like [K03951]
  127860097: NADH dehydrogenase [ubiquinone] 1 alpha subcomplex subunit 8-like [K03952]
  127854139: NADH dehydrogenase [ubiquinone] 1 alpha subcomplex subunit 9, mitochondrial-like [K03953]
  127855632: NADH dehydrogenase [ubiquinone] 1 alpha subcomplex subunit 10, mitochondrial-like [K03954]
  127868978: acyl carrier protein, mitochondrial-like isoform X1 [K03955]
  127857798: probable NADH dehydrogenase [ubiquinone] 1 alpha subcomplex subunit 12 [K11352]
  127877944: NADH dehydrogenase [ubiquinone] 1 alpha subcomplex subunit 13-like [K11353]
  127854098: uncharacterized protein LOC127854098 isoform X1 [K03958]
  127848482: NADH dehydrogenase [ubiquinone] 1 beta subcomplex subunit 3-like [K03959]
  127852279: uncharacterized protein LOC127852279 [K03960]
  127841168: NADH dehydrogenase [ubiquinone] 1 beta subcomplex subunit 5, mitochondrial-like [K03961]
  127861522: NADH dehydrogenase [ubiquinone] 1 beta subcomplex subunit 7-like [K03963]
  127861920: NADH dehydrogenase [ubiquinone] 1 beta subcomplex subunit 7-like [K03963]
  127853311: NADH dehydrogenase [ubiquinone] 1 beta subcomplex subunit 8, mitochondrial-like [K03964]
  127854152: NADH dehydrogenase [ubiquinone] 1 beta subcomplex subunit 8, mitochondrial-like [K03964]
  127845169: NADH dehydrogenase [ubiquinone] 1 beta subcomplex subunit 9-like [K03965]
  127865852: NADH dehydrogenase [ubiquinone] 1 beta subcomplex subunit 10-like [K03966]
  127859402: NADH dehydrogenase [ubiquinone] 1 beta subcomplex subunit 11, mitochondrial-like [K11351]
  127838952: uncharacterized protein LOC127838952 isoform X1 [K03885; EC 1.6.5.9]
  127844537: cytochrome b-c1 complex subunit Rieske, mitochondrial-like [K00411; EC 7.1.1.8]
  127845051: cytochrome c1, heme protein, mitochondrial-like [K00413]
  127845292: cytochrome c1, heme protein, mitochondrial-like [K00413]
  127866656: cytochrome b-c1 complex subunit 2, mitochondrial-like [K00415]
  127861955: cytochrome b-c1 complex subunit 6, mitochondrial-like isoform X1 [K00416]
  127858132: cytochrome b-c1 complex subunit 7-like [K00417]
  127866405: protoheme IX farnesyltransferase, mitochondrial-like [K02257; EC 2.5.1.141]
  127866406: protoheme IX farnesyltransferase, mitochondrial-like [K02257; EC 2.5.1.141]
  127844597: cytochrome c oxidase subunit 4 isoform 1, mitochondrial-like [K02263]
  127879643: cytochrome c oxidase subunit 5A, mitochondrial-like [K02264]
  127839481: cytochrome c oxidase subunit 6A1, mitochondrial-like [K02266]
  127856429: uncharacterized protein LOC127856429 [K02267]
  127865782: cytochrome c oxidase assembly protein COX11, mitochondrial-like [K02258]
  127839251: cytochrome c-like [K08738]
  127879760: ATP synthase subunit alpha, mitochondrial-like [K02132]
  127855388: ATP synthase subunit beta, mitochondrial isoform X1 [K02133; EC 7.1.2.2]
  127857133: ATP synthase subunit gamma, mitochondrial-like [K02136]
  127853731: ATP synthase subunit delta, mitochondrial-like [K02134]
  127853446: ATP synthase subunit O, mitochondrial-like [K02137]
  127850025: ATP synthase subunit b, mitochondrial-like [K02127]
  127860508: uncharacterized protein LOC127860508 [K02128]
  127866188: ATP synthase subunit d, mitochondrial-like [K02138]
  127844497: ATP synthase subunit g, mitochondrial-like [K02140]
  127860043: ATP synthase-coupling factor 6, mitochondrial-like [K02131]
  127860239: V-type proton ATPase catalytic subunit A [K02145; EC 7.1.2.2]
  127842493: V-type proton ATPase subunit B [K02147]
  127866929: V-type proton ATPase subunit C 1-A-like [K02148]
  127854150: V-type proton ATPase subunit C 1-A-like [K02148]
  127874945: V-type proton ATPase subunit D-like [K02149]
  127852322: V-type proton ATPase subunit E-like [K02150]
  127861274: V-type proton ATPase subunit F-like [K02151]
  127837757: V-type proton ATPase subunit G 1-like [K02152]
  127838189: V-type proton ATPase subunit G 1-like [K02152]
  127847064: V-type proton ATPase subunit H-like [K02144]
  127866667: V-type proton ATPase 116 kDa subunit a 1-like isoform X1 [K02154]
  127860135: V-type proton ATPase 116 kDa subunit a 1-like isoform X1 [K02154]
  127860313: V-type proton ATPase 116 kDa subunit a 1-like isoform X1 [K02154]
  127863421: V-type proton ATPase 16 kDa proteolipid subunit c-like [K02155]
  127861551: V-type proton ATPase 21 kDa proteolipid subunit c''-like [K03661]
  127863342: V-type proton ATPase subunit d-like [K02146]
  127857840: V-type proton ATPase subunit e 1-like [K02153]
  127865017: V-type proton ATPase subunit S1-like [K03662]
  127878095: phospholysine phosphohistidine inorganic pyrophosphate phosphatase-like [K11725; EC 3.6.1.1, 3.1.3.-]

## Modules complete in this genome
  Succinate dehydrogenase (ubiquinone) (M00148)
  V-type ATPase, eukaryotes (M00160)
